Fatty acid biosynthesis in Nocardioides lianchengensis

Class: Lipid metabolism. Proteins placed by automatic annotation (unreviewed entries).

Member: beta-ketoacyl-[acyl-carrier-protein] synthase III (EC 2.3.1.180). Genes: fabH (SAMN05421872_11953, A0A1G7BZ59)
  malonyl-[ACP] + acetyl-CoA + H(+) = 3-oxobutanoyl-[ACP] + CO2 + CoA [RHEA:12080]
Member: beta-ketoacyl-[acyl-carrier-protein] synthase I (EC 2.3.1.41); beta-ketoacyl-[acyl-carrier-protein] synthase II (EC 2.3.1.179). Genes: SAMN05421872_11955 (A0A1G7BXX6)
  a fatty acyl-[ACP] + malonyl-[ACP] + H(+) = a 3-oxoacyl-[ACP] + holo-[ACP] + CO2 [RHEA:22836]
  (9Z)-hexadecenoyl-[ACP] + malonyl-[ACP] + H(+) = 3-oxo-(11Z)-octadecenoyl-[ACP] + holo-[ACP] + CO2 [RHEA:55040]
Other members. Genes: acpP (SAMN05421872_11954, A0A1G7BXJ0)
